dhurrin biosynthesis

Organism: Arabidopsis halleri
Source: AhalleriCyc enzyme list, placed on PMN pathways by enzyme name (computationally predicted pathway/genome database)

Reactions in order:
1. L-tyrosine + dioxygen + a reduced [NADPH-hemoprotein reductase] => N-hydroxy-L-tyrosine + H2O + an oxidized [NADPH-hemoprotein reductase] + H+ (EC 1.14.13.41; TYROSINE-N-MONOOXYGENASE-RXN)
   enzyme: tyrosine N-monooxygenase, encoded by Ah2U02240
2. N-hydroxy-L-tyrosine + dioxygen + a reduced [NADPH-hemoprotein reductase] => N,N-dihydroxy-L-tyrosine + an oxidized [NADPH-hemoprotein reductase] + H2O (EC 1.14.13.41; RXN-7748)
   enzyme: tyrosine N-monooxygenase, encoded by Ah2U02240
3. H+ + N,N-dihydroxy-L-tyrosine => (E)-4-hydroxyphenylacetaldehyde oxime + CO2 + H2O (EC 1.14.13.41; RXN-7749)
   no enzyme is linked to this step in the database
4. (E)-4-hydroxyphenylacetaldehyde oxime => (Z)-[(4-hydroxyphenyl)acetaldehyde oxime] (RXN-18144)
   no enzyme is linked to this step in the database
5. (Z)-[(4-hydroxyphenyl)acetaldehyde oxime] => 4-hydroxyphenylacetonitrile + H2O (RXN-12240)
   no enzyme is linked to this step in the database
6. 4-hydroxyphenylacetonitrile + dioxygen + a reduced [NADPH-hemoprotein reductase] => (S)-4-hydroxymandelonitrile + H2O + an oxidized [NADPH-hemoprotein reductase] (EC 1.14.13.42; 1.14.13.42-RXN)
   no enzyme is linked to this step in the database
7. UDP-α-D-glucose + (S)-4-hydroxymandelonitrile => H+ + UDP + dhurrin (EC 2.4.1.85; RXN-743)
   no enzyme is linked to this step in the database

Genes (1): Ah2U02240

Identifier: PWY-861
Pathway class: Cyanogenic Glucoside Biosynthesis
Evidence in the reference record: computational

Summary (from the reference record of this pathway):
Dhurrin is a cyanogenic glucoside produced by seedlings of Sorghum bicolor. It functions as a plant defense compound. [PMID 11312134, 10585420]
